Alanine, aspartate and glutamate metabolism in Natronobacterium gregoryi SP2
Subsystem of KBase model GCF_000230715.2, a genome-scale metabolic model of Natronobacterium gregoryi SP2. It holds 13 reactions and 17 genes.
The model file names no subsystems; reactions are grouped by the subsystem or pathway that their identifiers have in BiGG, VMH, KEGG or MetaCyc, so a group may be only a fragment of its pathway.

1. L-Alanine:glyoxylate aminotransferase, EC 2.6.1.44
   L-Alanine + Glyoxalate <=> Pyruvate + Glycine  (cytosol)
   Genes: NATGR_RS18430
   KEGG R00369

2. L-Aspartic acid:oxygen oxidoreductase (deaminating), EC 1.4.3.16, 1.4.3.2
   H2O + O2 + L-Aspartate => NH3 + H2O2 + Oxaloacetate  (cytosol)
   Genes: NATGR_RS05540
   KEGG R00357

3. L-Aspartate:2-oxoglutarate aminotransferase, EC 2.6.1.1
   2-Oxoglutarate + L-Aspartate <=> L-Glutamate + Oxaloacetate  (cytosol)
   Genes: NATGR_RS01225 and NATGR_RS14280 and NATGR_RS04205 and NATGR_RS09940
   KEGG R00355

4. L-glutamine:D-fructose-6-phosphate isomerase (deaminating), EC 2.6.1.16
   L-Glutamine + D-fructose-6-phosphate <=> L-Glutamate + D-Glucosamine phosphate  (cytosol)
   Genes: glmS [NATGR_RS16220]
   KEGG R00768

5. L-Glutamate:NAD+ oxidoreductase (deaminating), EC 1.4.1.2, 1.4.1.3, 1.4.1.4
   H2O + NAD + L-Glutamate <=> NADH + NH3 + 2-Oxoglutarate + H+  (cytosol)
   Genes: NATGR_RS02790 and gdhB [NATGR_RS14025]
   KEGG R00243

6. L-Glutamate:NADP+ oxidoreductase (deaminating), EC 1.4.1.3, 1.4.1.4
   H2O + NADP + L-Glutamate <=> NADPH + NH3 + 2-Oxoglutarate + H+  (cytosol)
   Genes: NATGR_RS02790 and gdhB [NATGR_RS14025]
   KEGG R00248

7. L-Glutamate:NADP+ oxidoreductase (transaminating), EC 1.4.1.13
   NADP + 2 L-Glutamate <=> NADPH + 2-Oxoglutarate + L-Glutamine + H+  (cytosol)
   Genes: gltB [NATGR_RS17735]
   KEGG R00114

8. L-aspartate:L-glutamine amido-ligase (AMP-forming), EC 6.3.5.4
   H2O + ATP + L-Aspartate + L-Glutamine => PPi + AMP + L-Glutamate + 2 H+ + L-Asparagine  (cytosol)
   Genes: NATGR_RS17485
   KEGG R00578

9. L-Glutamate:ammonia ligase (ADP-forming), EC 6.3.1.2
   ATP + NH3 + L-Glutamate => ADP + Phosphate + L-Glutamine + H+  (cytosol)
   Genes: NATGR_RS11415 and glnA [NATGR_RS15100]
   KEGG R00253

10. L-Glutamine amidohydrolase, EC 3.5.1.2, 3.5.1.38, 6.3.5.4
   H2O + L-Glutamine => NH3 + L-Glutamate  (cytosol)
   Genes: NATGR_RS13000
   KEGG R00256

11. L-Asparagine amidohydrolase, EC 3.5.1.1, 3.5.1.38
   H2O + L-Asparagine => NH3 + L-Aspartate  (cytosol)
   Genes: NATGR_RS05415
   KEGG R00485

12. L-Citrulline:L-aspartate ligase (AMP-forming), EC 6.3.4.5
   ATP + L-Aspartate + Citrulline <=> PPi + AMP + 2 H+ + L-Argininosuccinate  (cytosol)
   Genes: NATGR_RS07845
   KEGG R01954

13. 2-(Nomega-L-arginino)succinate arginine-lyase (fumarate-forming), EC 4.3.2.1
   L-Argininosuccinate <=> L-Arginine + Fumarate  (cytosol)
   Genes: argH [NATGR_RS07850]
   KEGG R01086

Genes: NATGR_RS05540, NATGR_RS17485, argH, NATGR_RS18430, glmS, NATGR_RS02790, gdhB, NATGR_RS11415, glnA, NATGR_RS13000, NATGR_RS01225, NATGR_RS14280, NATGR_RS04205, NATGR_RS09940, NATGR_RS07845, gltB, NATGR_RS05415